A KEGG organism pathway
Organism: Litorivicinus lipolyticus (Prokaryotes > Bacteria > other Gammaproteobacteria > Litorivicinus)
The steps and any description are KEGG's general ones. This genome's genes are matched to them by orthology.

Interactions and regulation (reference wiring, genes placed by orthology):
  Key: -> activation, -| inhibition, => induced expression, =| repressed expression, --- binding, -+- dissociation, ..> indirect effect, -/- lost interaction, ... state change.
  Nitrogen is linked to GH975_10555 [ptsN] (relation type not given)

Genes:
  GH975_10565: HPr family phosphocarrier protein [K02784]
  ptsP (GH975_00475): phosphoenolpyruvate--protein phosphotransferase [K08484; EC 2.7.3.9]
  GH975_10555: PTS fructose transporter subunit IIA [K02806; EC 2.7.1.-]

Name of this pathway: Phosphotransferase system (PTS) - Litorivicinus lipolyticus
KEGG pathway llp02060
Class: Environmental Information Processing > Membrane transport

The phosphoenolpyruvate (PEP)-dependent phosphotransferase system (PTS) is a major mechanism used by bacteria for uptake of carbohydrates, particularly hexoses, hexitols, and disaccharides, where the source of energy is from PEP. The PTS consists of two general components, enzyme I (EI) and histidine phosphocarrier protein (HPr), and of membrane-bound sugar specific permeases (enzymes II). Each enzyme II (EII) complex consists of one or two hydrophobic integral membrane domains (domains C and D) and two hydrophilic domains (domains A and B). EII complexes may exist as distinct proteins or as a single multidomain protein. The PTS catalyzes the uptake of carbohydrates and their conversion into their respective phosphoesters during transport. There are four successive phosphoryl transfers in the PTS. Initial autophosphorylation of EI, using PEP as a substrate, is followed by transfer of the phosphoryl group from EI to HPr. EIIA catalyzes the self-phosphoryl transfer from HPr after which the phosphoryl group is transferred to histidine or cysteine residues of EIIB. The sugar is transported through the membrane-bound EIIC and is phosphorylated by the appropriate sugar-specific EIIB.
